Organism: Triticum aestivum
Source: MapMan bin assignment (PLAZA 5.0)

Subgroup 1 (3):
LOC123120153 LOC123180974 LOC123044908

Subgroup 2 (11):
- LOC123051391 (DDB1- and CUL4-associated factor 8)
- LOC123085543 (DDB1- and CUL4-associated factor 8)
- LOC123092494 (DDB1- and CUL4-associated factor 8)
- LOC123097809 (DDB1- and CUL4-associated factor 8)
- LOC123127326 (DDB1- and CUL4-associated factor 8)
- LOC123149728 (DDB1- and CUL4-associated factor 8)
- LOC123156957 (DDB1- and CUL4-associated factor 8)
- LOC123164492 (DDB1- and CUL4-associated factor 8)
- LOC123164507 (DDB1- and CUL4-associated factor 8)
- LOC123181560 (DDB1- and CUL4-associated factor 8)
- TraesCS7A03G1321700

Subgroup 3 (3):
TraesCS4A03G0003000, LOC123098713, LOC123093436

COP1-SPA subcomplex (5):
LOC123128534 LOC123138400 LOC123183200 LOC123145654 LOC123062017

MapMan bin: Protein homeostasis > ubiquitin-proteasome system > ubiquitin-fold protein conjugation > Cullin-based ubiquitylation complexes > CUL4-DDB1 E3 ubiquitin ligase complexes > substrate adaptor activities
Identifier: 19.2.2.8.3.4
Parent bin: Protein homeostasis > ubiquitin-proteasome system > ubiquitin-fold protein conjugation > Cullin-based ubiquitylation complexes > CUL4-DDB1 E3 ubiquitin ligase complexes
Child terms with annotated genes: Protein homeostasis > ubiquitin-proteasome system > ubiquitin-fold protein conjugation > Cullin-based ubiquitylation complexes > CUL4-DDB1 E3 ubiquitin ligase complexes > substrate adaptor activities > substrate adaptor (OZS3) (3); Protein homeostasis > ubiquitin-proteasome system > ubiquitin-fold protein conjugation > Cullin-based ubiquitylation complexes > CUL4-DDB1 E3 ubiquitin ligase complexes > substrate adaptor activities > substrate adaptor (ABD1) (11); Protein homeostasis > ubiquitin-proteasome system > ubiquitin-fold protein conjugation > Cullin-based ubiquitylation complexes > CUL4-DDB1 E3 ubiquitin ligase complexes > substrate adaptor activities > substrate adaptor (ASG2) (3); Protein homeostasis > ubiquitin-proteasome system > ubiquitin-fold protein conjugation > Cullin-based ubiquitylation complexes > CUL4-DDB1 E3 ubiquitin ligase complexes > substrate adaptor activities > COP1-SPA substrate adaptor subcomplex (5)
